Organism: Pan troglodytes

Ligands in cell-cell communication lists:
1. ANGPTL4: listed by ConnectomeDB2025; inferred from the human pair; PMID 38147550
2. APOD: listed by ConnectomeDB2025; inferred from the human pair; PMID 11344130
3. LEP (Leptin): listed by ConnectomeDB2025; inferred from the human pair; PMID 37002197, 9463481

Receptor: LEPR